Heme O biosynthesis in Flavobacterium alvei

Class: Porphyrin-containing compound metabolism. Proteins placed by automatic annotation (unreviewed entries).

Sub-pathway: heme O from protoheme
Step 1 of 1: heme o synthase (EC 2.5.1.141). Genes: cyoE (C3L50_06325, A0A2S5ADG5)
  heme b + (2E,6E)-farnesyl diphosphate + H2O = Fe(II)-heme o + diphosphate [RHEA:28070]
